Organism: Rhizobium rhizogenes K84. Proteins placed by automatic annotation (unreviewed entries).

Sub-pathway: 3-deoxy-D-manno-octulosonate from D-ribulose 5-phosphate
Step 2 of 3: 3-deoxy-8-phosphooctulonate synthase (EC 2.5.1.55). Genes: kdsA (Arad_2242, B9JEY6)
  D-arabinose 5-phosphate + phosphoenolpyruvate + H2O = 3-deoxy-alpha-D-manno-2-octulosonate-8-phosphate + phosphate [RHEA:14053]

Pathway: 3-deoxy-D-manno-octulosonate biosynthesis (carbohydrate biosynthesis) in Rhizobium rhizogenes K84.
